Pathway: Methane metabolism - Methanothermobacter marburgensis
KEGG pathway mmg00680
Organism: Methanothermobacter marburgensis (Prokaryotes > Archaea > Methanobacteriota > Methanothermobacter)
Genes are placed on KEGG's reference pathway by orthology. The organism may not use every step.
Class: Metabolism > Energy metabolism

Methane is metabolized principally by methanotrophs and methanogens in the global carbon cycle. Methanotrophs consume methane as the only source of carbon, while methanogens produce methane as a metabolic byproduct. Methylotrophs, which are microorganisms that can obtain energy for growth by oxidizing one-carbon compounds, such as methanol and methane, are situated between methanotrophs and methanogens. Methanogens can obtain energy for growth by converting a limited number of substrates to methane under anaerobic conditions. Three types of methanogenic pathways are known: CO2 to methane, methanol to methane, and acetate to methane. Methanogens use 2-mercaptoethanesulfonate (CoM; coenzyme M) as the terminal methyl carrier in methanogenesis and have four enzymes for CoM biosynthesis. Coenzyme B-Coenzyme M heterodisulfide reductase (Hdr), requiring for the final reaction steps of methanogenic pathway, is divided into two types: cytoplasmic HdrABC in most methanogens and membrane-bound HdrED in Methanosarcina species. In methanotrophs and methyltrophs methane is oxidized to form formaldehyde, which is at the diverging point for further oxidation to CO2 for energy source and assimilation for biosynthesis. There are three pathways that convert formaldehyde to C2 or C3 compounds: serine pathway, ribulose monophosphate pathway, and xylulose monophosphate pathway. The first two pathways are found in prokaryotes and the third is found in yeast. As a special case of methylotrophs, various amines can be used as carbon sources in trimethylamine metabolism.

[Methanogenesis, CO2 => methane (module M00567, complete in this genome)]
Step 1: CO2 => Formylmethanofuran. Formylmethanofuran + 2 Oxidized ferredoxin + H2O <=> Methanofuran + 2 Reduced ferredoxin + CO2 + 2 H+ (R03015, EC 1.2.7.12). Catalysed by formylmethanofuran dehydrogenase subunit A: fwdA (MTBMA_c01430); formylmethanofuran dehydrogenase subunit B: fwdB (MTBMA_c01450), fmdB (MTBMA_c13070); formylmethanofuran dehydrogenase subunit C: fwdC (MTBMA_c01440), fmdC (MTBMA_c13060); formylmethanofuran dehydrogenase subunit D: fwdD (MTBMA_c01420); 4Fe-4S ferredoxin: fwdH (MTBMA_c01390); 4Fe-4S ferredoxin: fwdF (MTBMA_c01400), MTBMA_c13130; 4Fe-4S ferredoxin: fwdG (MTBMA_c01410); formylmethanofuran dehydrogenase subunit E: fmdE (MTBMA_c13050), MTBMA_c17360.
Step 2: Formylmethanofuran => 5-Formyl-5,6,7,8-tetrahydromethanopterin. Formylmethanofuran + 5,6,7,8-Tetrahydromethanopterin <=> Methanofuran + 5-Formyl-5,6,7,8-tetrahydromethanopterin (R03390, EC 2.3.1.101). Catalysed by formylmethanofuran--tetrahydromethanopterin N-formyltransferase: ehaS (MTBMA_c08020), ftr (MTBMA_c16460).
Step 3: 5-Formyl-5,6,7,8-tetrahydromethanopterin <=> 5,10-Methenyltetrahydromethanopterin. 5,10-Methenyltetrahydromethanopterin + H2O <=> 5-Formyl-5,6,7,8-tetrahydromethanopterin + H+ (R03464, EC 3.5.4.27). Catalysed by methenyltetrahydromethanopterin cyclohydrolase: mch (MTBMA_c11690).
Step 4: 5,10-Methenyltetrahydromethanopterin => 5,10-Methylenetetrahydromethanopterin. 5,10-Methylenetetrahydromethanopterin + Coenzyme F420 + H+ <=> 5,10-Methenyltetrahydromethanopterin + Reduced coenzyme F420 (R04456, EC 1.5.98.1). Catalysed by methylenetetrahydromethanopterin dehydrogenase: mtd (MTBMA_c00500). Alternatively: 5,10-Methenyltetrahydromethanopterin + Hydrogen <=> 5,10-Methylenetetrahydromethanopterin + H+ (R04455, EC 1.12.98.2). Catalysed by 5,10-methenyltetrahydromethanopterin hydrogenase: hmd (MTBMA_c15260).
Step 5: 5,10-Methylenetetrahydromethanopterin => 5-Methyl-5,6,7,8-tetrahydromethanopterin. 5,10-Methylenetetrahydromethanopterin + Reduced coenzyme F420 <=> 5-Methyl-5,6,7,8-tetrahydromethanopterin + Coenzyme F420 (R04464, EC 1.5.98.2). Catalysed by 5,10-methylenetetrahydromethanopterin reductase: mer (MTBMA_c03270).
Step 6: 5-Methyl-5,6,7,8-tetrahydromethanopterin + Coenzyme M <=> 2-(Methylthio)ethanesulfonate. 5-Methyl-5,6,7,8-tetrahydromethanopterin + Coenzyme M + 2 Sodium cation(side 1) <=> 5,6,7,8-Tetrahydromethanopterin + 2-(Methylthio)ethanesulfonate + 2 Sodium cation(side 2) (R04347, EC 7.2.1.4). Catalysed by tetrahydromethanopterin S-methyltransferase subunit A: MTBMA_c14500, mtrA (MTBMA_c15430); tetrahydromethanopterin S-methyltransferase subunit B: mtrB (MTBMA_c15440); tetrahydromethanopterin S-methyltransferase subunit C: mtrC1 (MTBMA_c15450); tetrahydromethanopterin S-methyltransferase subunit D: mtrD (MTBMA_c15460); tetrahydromethanopterin S-methyltransferase subunit E: mtrE (MTBMA_c15470); tetrahydromethanopterin S-methyltransferase subunit F: mtrF (MTBMA_c15420); tetrahydromethanopterin S-methyltransferase subunit G: mtrG (MTBMA_c15410); tetrahydromethanopterin S-methyltransferase subunit H: mtrH (MTBMA_c15400).
Step 7: 2-(Methylthio)ethanesulfonate + Coenzyme B => Methane + Coenzyme M 7-mercaptoheptanoylthreonine-phosphate heterodisulfide. Coenzyme B + 2-(Methylthio)ethanesulfonate <=> Coenzyme M 7-mercaptoheptanoylthreonine-phosphate heterodisulfide + Methane (R04541, EC 2.8.4.1). Catalysed by methyl-coenzyme M reductase alpha subunit: mrtA (MTBMA_c15120), mcrA (MTBMA_c15480); methyl-coenzyme M reductase beta subunit: mrtB (MTBMA_c15150), mcrB (MTBMA_c15520); methyl-coenzyme M reductase gamma subunit: mrtG (MTBMA_c15130), mcrG (MTBMA_c15490).
Step 8: Coenzyme M 7-mercaptoheptanoylthreonine-phosphate heterodisulfide => Coenzyme B + Coenzyme M. Coenzyme B + Coenzyme M + 2 Oxidized ferredoxin <=> Coenzyme M 7-mercaptoheptanoylthreonine-phosphate heterodisulfide + 2 Reduced ferredoxin + 2 H+ (R11931, EC 1.8.7.3). Catalysed by heterodisulfide reductase subunit A2: hdrA (MTBMA_c17680); heterodisulfide reductase subunit B2: hdrB (MTBMA_c04500); heterodisulfide reductase subunit C2: hdrC (MTBMA_c04490). Alternatively: Coenzyme M 7-mercaptoheptanoylthreonine-phosphate heterodisulfide + Dihydromethanophenazine <=> Coenzyme B + Coenzyme M + Methanophenazine (R04540, EC 1.8.98.1). Catalysed by heterodisulfide reductase subunit D: MTBMA_c05890. Alternatively: Coenzyme B + Coenzyme M + 2 Coenzyme F420 + 2 Reduced ferredoxin + 2 H+ <=> Coenzyme M 7-mercaptoheptanoylthreonine-phosphate heterodisulfide + 2 Reduced coenzyme F420 + 2 Oxidized ferredoxin (R11928, EC 1.8.98.4). Catalysed by heterodisulfide reductase subunit A2: hdrA; heterodisulfide reductase subunit B2: hdrB; heterodisulfide reductase subunit C2: hdrC. Alternatively: Coenzyme B + Coenzyme M + 2 Reduced ferredoxin + 2 H+ <=> Coenzyme M 7-mercaptoheptanoylthreonine-phosphate heterodisulfide + 2 Oxidized ferredoxin + 2 Hydrogen (R11943, EC 1.8.98.5). Catalysed by heterodisulfide reductase subunit A2: hdrA; heterodisulfide reductase subunit B2: hdrB; heterodisulfide reductase subunit C2: hdrC; F420-non-reducing hydrogenase large subunit: mvhA (MTBMA_c15170); F420-non-reducing hydrogenase iron-sulfur subunit: mvhD (MTBMA_c15190), MTBMA_c15210; F420-non-reducing hydrogenase small subunit: mvhG (MTBMA_c15180). Alternatively: Coenzyme B + Coenzyme M + 2 Reduced ferredoxin + 2 CO2 + 2 H+ <=> Coenzyme M 7-mercaptoheptanoylthreonine-phosphate heterodisulfide + 2 Oxidized ferredoxin + 2 Formate (R11944, EC 1.8.98.6). Catalysed by formate dehydrogenase (coenzyme F420) beta subunit: fdhB (MTBMA_c15220); heterodisulfide reductase subunit A2: hdrA; heterodisulfide reductase subunit B2: hdrB; heterodisulfide reductase subunit C2: hdrC; F420-non-reducing hydrogenase iron-sulfur subunit: mvhD, MTBMA_c15210; formate dehydrogenase (coenzyme F420) alpha subunit: fdhA2 (MTBMA_c15230).

[Methanogenesis, acetate => methane (module M00357, complete in this genome)]
Step 1: Acetate <=> Acetyl phosphate. Reaction R00315. No gene is listed for this step.
Step 2: Acetyl phosphate <=> Acetyl-CoA. Reaction R00230. No gene is listed for this step.
* Alternative to steps 1-2: Acetate <=> Acetyl-CoA. ATP + Acetate + CoA <=> AMP + Diphosphate + Acetyl-CoA (R00235, EC 6.2.1.1). Catalysed by acetyl-CoA synthetase: acsA1 (MTBMA_c01900), acsA2 (MTBMA_c06650), acs (MTBMA_c10890).
Step 3: Acetyl-CoA => 5-Methyl-5,6,7,8-tetrahydromethanopterin. Acetyl-CoA + 5,6,7,8-Tetrahydromethanopterin <=> CoA + 5-Methyl-5,6,7,8-tetrahydromethanopterin + CO (R09096). Catalysed by acetyl-CoA decarbonylase/synthase, CODH/ACS complex subunit beta: cdhC (MTBMA_c02890); acetyl-CoA decarbonylase/synthase, CODH/ACS complex subunit delta: cdhD (MTBMA_c02910); acetyl-CoA decarbonylase/synthase, CODH/ACS complex subunit gamma: cdhE (MTBMA_c02920).
Step 4: 5-Methyl-5,6,7,8-tetrahydromethanopterin + Coenzyme M <=> 2-(Methylthio)ethanesulfonate. Reaction R04347 (MTBMA_c14500, mtrA, mtrB, mtrC1, mtrD, mtrE, mtrF, mtrG, mtrH), as in step 6 of module M00567.
Step 5: 2-(Methylthio)ethanesulfonate + Coenzyme B => Methane + Coenzyme M 7-mercaptoheptanoylthreonine-phosphate heterodisulfide. Reaction R04541 (mrtA, mcrA, mrtB, mcrB, mrtG, mcrG), as in step 7 of module M00567.
Step 6: Coenzyme M 7-mercaptoheptanoylthreonine-phosphate heterodisulfide => Coenzyme B + Coenzyme M. Reaction R11931 (hdrA, hdrB, hdrC), as in step 8 of module M00567. Alternatively: Reaction R04540 (MTBMA_c05890), as in step 8 of module M00567. Alternatively: Reaction R11928 (hdrA, hdrB, hdrC), as in step 8 of module M00567. Alternatively: Reaction R11943 (hdrA, hdrB, hdrC, mvhA, mvhD, MTBMA_c15210, mvhG), as in step 8 of module M00567. Alternatively: Reaction R11944 (fdhB, hdrA, hdrB, hdrC, mvhD, MTBMA_c15210, fdhA2), as in step 8 of module M00567.

[2-Oxocarboxylic acid chain extension, 2-oxoglutarate => 2-oxoadipate => 2-oxopimelate => 2-oxosuberate (module M00608, complete in this genome)]
Step 1: 2-Oxoglutarate + Acetyl-CoA => (R)-2-Hydroxybutane-1,2,4-tricarboxylate. Acetyl-CoA + H2O + 2-Oxoglutarate <=> (R)-2-Hydroxybutane-1,2,4-tricarboxylate + CoA (R00271, EC 2.3.3.14). Catalysed by methanogen homocitrate synthase: leuA2 (MTBMA_c02150).
Step 2: (R)-2-Hydroxybutane-1,2,4-tricarboxylate => (Z)-But-1-ene-1,2,4-tricarboxylate. (R)-2-Hydroxybutane-1,2,4-tricarboxylate <=> (Z)-But-1-ene-1,2,4-tricarboxylate + H2O (R03444, EC 4.2.1.114). Catalysed by methanogen homoaconitase large subunit: leuC1 (MTBMA_c02160); methanogen homoaconitase small subunit: leuD1 (MTBMA_c12270).
Step 3: (Z)-But-1-ene-1,2,4-tricarboxylate => Homoisocitrate. Homoisocitrate <=> (Z)-But-1-ene-1,2,4-tricarboxylate + H2O (R04371, EC 4.2.1.114). Catalysed by methanogen homoaconitase large subunit: leuC1; methanogen homoaconitase small subunit: leuD1.
* Alternative to steps 2-3: (R)-2-Hydroxybutane-1,2,4-tricarboxylate <=> Homoisocitrate (R09720, EC 4.2.1.114). Catalysed by methanogen homoaconitase large subunit: leuC1; methanogen homoaconitase small subunit: leuD1.
Step 4: Homoisocitrate => 2-Oxoadipate. Homoisocitrate + NAD+ <=> 2-Oxoadipate + CO2 + NADH + H+ (R01934, EC 1.1.1.87). Catalysed by methanogen homoisocitrate dehydrogenase: MTBMA_c06370.
Step 5: 2-Oxoadipate + Acetyl-CoA => (R)-(Homo)2-citrate. 2-Oxoadipate + Acetyl-CoA + H2O <=> (R)-(Homo)2-citrate + CoA (R08331, EC 2.3.3.-). Catalysed by methanogen homocitrate synthase: leuA2.
Step 6: (R)-(Homo)2-citrate => cis-(Homo)2-aconitate. (R)-(Homo)2-citrate <=> cis-(Homo)2-aconitate + H2O (R10392, EC 4.2.1.114). Catalysed by methanogen homoaconitase large subunit: leuC1; methanogen homoaconitase small subunit: leuD1.
Step 7: cis-(Homo)2-aconitate => (-)-threo-Iso(homo)2-citrate. cis-(Homo)2-aconitate + H2O <=> (-)-threo-Iso(homo)2-citrate (R10393, EC 4.2.1.114). Catalysed by methanogen homoaconitase large subunit: leuC1; methanogen homoaconitase small subunit: leuD1.
* Alternative to steps 6-7: (R)-(Homo)2-citrate <=> (-)-threo-Iso(homo)2-citrate (R10391, EC 4.2.1.114). Catalysed by methanogen homoaconitase large subunit: leuC1; methanogen homoaconitase small subunit: leuD1.
Step 8: (-)-threo-Iso(homo)2-citrate => 2-Oxopimelate. (-)-threo-Iso(homo)2-citrate + NAD+ <=> 2-Oxopimelate + CO2 + NADH + H+ (R08214, EC 1.1.1.-). Catalysed by methanogen homoisocitrate dehydrogenase: MTBMA_c06370.
Step 9: 2-Oxopimelate + Acetyl-CoA => (R)-(Homo)3-citrate. 2-Oxopimelate + Acetyl-CoA + H2O <=> (R)-(Homo)3-citrate + CoA (R08332, EC 2.3.3.-). Catalysed by methanogen homocitrate synthase: leuA2.
Step 10: (R)-(Homo)3-citrate => cis-(Homo)3-aconitate. (R)-(Homo)3-citrate <=> cis-(Homo)3-aconitate + H2O (R10395, EC 4.2.1.114). Catalysed by methanogen homoaconitase large subunit: leuC1; methanogen homoaconitase small subunit: leuD1.
Step 11: cis-(Homo)3-aconitate => (-)-threo-Iso(homo)3-citrate. cis-(Homo)3-aconitate + H2O <=> (-)-threo-Iso(homo)3-citrate (R10396, EC 4.2.1.114). Catalysed by methanogen homoaconitase large subunit: leuC1; methanogen homoaconitase small subunit: leuD1.
* Alternative to steps 10-11: (R)-(Homo)3-citrate <=> (-)-threo-Iso(homo)3-citrate (R10394, EC 4.2.1.114). Catalysed by methanogen homoaconitase large subunit: leuC1; methanogen homoaconitase small subunit: leuD1.
Step 12: (-)-threo-Iso(homo)3-citrate => 2-Oxosuberate. (-)-threo-Iso(homo)3-citrate + NAD+ <=> 2-Oxosuberate + CO2 + NADH + H+ (R08215, EC 1.1.1.-). Catalysed by methanogen homoisocitrate dehydrogenase: MTBMA_c06370.

[F420 biosynthesis, archaea (module M00378, complete in this genome)]
Step 1: 5-Amino-6-(1-D-ribitylamino)uracil => 5-Amino-5-(4-hydroxybenzyl)-6-(D-ribitylimino)-5,6-dihydrouracil. 5-Amino-6-(1-D-ribitylamino)uracil + L-Tyrosine + S-Adenosyl-L-methionine <=> 5-Amino-5-(4-hydroxybenzyl)-6-(D-ribitylimino)-5,6-dihydrouracil + Iminoglycine + L-Methionine + 5'-Deoxyadenosine (R12161, EC 2.5.1.147). Catalysed by 5-amino-6-(D-ribitylamino)uracil---L-tyrosine 4-hydroxyphenyl transferase: cofH (MTBMA_c12170).
Step 2: 5-Amino-5-(4-hydroxybenzyl)-6-(D-ribitylimino)-5,6-dihydrouracil => 7,8-Didemethyl-8-hydroxy-5-deazariboflavin. 5-Amino-5-(4-hydroxybenzyl)-6-(D-ribitylimino)-5,6-dihydrouracil + S-Adenosyl-L-methionine <=> 7,8-Didemethyl-8-hydroxy-5-deazariboflavin + Ammonia + L-Methionine + 5'-Deoxyadenosine (R12162, EC 4.3.1.32). Catalysed by 7,8-didemethyl-8-hydroxy-5-deazariboflavin synthase: cofG (MTBMA_c15760).
Step 3: New starting compound: (2S)-2-Phospholactate => (2S)-Lactyl-2-diphospho-5'-guanosine. (2S)-2-Phospholactate + GTP <=> (2S)-Lactyl-2-diphospho-5'-guanosine + Diphosphate (R09397, EC 2.7.7.68). Catalysed by 2-phospho-L-lactate/phosphoenolpyruvate guanylyltransferase: cofC (MTBMA_c09930).
Step 4: (2S)-Lactyl-2-diphospho-5'-guanosine + 7,8-Didemethyl-8-hydroxy-5-deazariboflavin => Coenzyme F420-0. 7,8-Didemethyl-8-hydroxy-5-deazariboflavin + (2S)-Lactyl-2-diphospho-5'-guanosine <=> Coenzyme F420-0 + GMP (R09398, EC 2.7.8.28). Catalysed by LPPG:FO 2-phospho-L-lactate transferase: cofD (MTBMA_c14000).
Step 5: Coenzyme F420-0 => Coenzyme F420-1. Coenzyme F420-0 + GTP + L-Glutamate <=> Coenzyme F420-1 + GDP + Orthophosphate (R09399, EC 6.3.2.31). Catalysed by coenzyme F420-0:L-glutamate ligase / coenzyme F420-1:gamma-L-glutamate ligase: cofE (MTBMA_c14010).
Step 6: Coenzyme F420-1 => Coenzyme F420. Coenzyme F420-1 + GTP + L-Glutamate <=> Coenzyme F420 + GDP + Orthophosphate (R09400, EC 6.3.2.34). Catalysed by coenzyme F420-0:L-glutamate ligase / coenzyme F420-1:gamma-L-glutamate ligase: cofE.

[Coenzyme M biosynthesis (module M00358, complete in this genome)]
Step 1: Phosphoenolpyruvate => (2R)-O-Phospho-3-sulfolactate. (2R)-O-Phospho-3-sulfolactate <=> Sulfite + Phosphoenolpyruvate (R07476, EC 4.4.1.19). Catalysed by phosphosulfolactate synthase: comA (MTBMA_c02530).
Step 2: (2R)-O-Phospho-3-sulfolactate => (2R)-3-Sulfolactate. (2R)-O-Phospho-3-sulfolactate + H2O <=> (2R)-3-Sulfolactate + Orthophosphate (R05789, EC 3.1.3.71). Catalysed by 2-phosphosulfolactate phosphatase: comB (MTBMA_c15590).
Step 3: (2R)-3-Sulfolactate => 3-Sulfopyruvate. (2R)-3-Sulfolactate + NAD+ <=> 3-Sulfopyruvate + NADH + H+ (R07136, EC 1.1.1.337, 1.1.1.37). Catalysed by malate dehydrogenase: mdh (MTBMA_c06400); L-2-hydroxycarboxylate dehydrogenase (NAD+): comC (MTBMA_c15830).
Step 4: 3-Sulfopyruvate => Sulfoacetaldehyde. 3-Sulfopyruvate <=> Sulfoacetaldehyde + CO2 (R05774, EC 4.1.1.79). Catalysed by sulfopyruvate decarboxylase subunit alpha: comD (MTBMA_c15840); sulfopyruvate decarboxylase subunit beta: comE (MTBMA_c15850).
Step 5: Sulfoacetaldehyde => Coenzyme M. [Protein]-S-sulfanyl-L-cysteine + Sulfoacetaldehyde + 4 Reduced ferredoxin + 4 H+ <=> [Protein]-L-cysteine + Coenzyme M + 4 Oxidized ferredoxin (R09153, EC 2.8.1.17). Catalysed by sulfoacetaldehyde sulfurtransferase: MTBMA_c02630.

[Acetyl-CoA pathway, CO2 => acetyl-CoA (module M00422, complete in this genome)]
Step 1: CO2 <=> CO. CO + H2O + 2 Oxidized ferredoxin <=> CO2 + 2 Reduced ferredoxin + 2 H+ (R07157, EC 1.2.7.4). Catalysed by anaerobic carbon-monoxide dehydrogenase, CODH/ACS complex subunit alpha: cdhA1 (MTBMA_c02870), cdhA2 (MTBMA_c14200), cdhA3 (MTBMA_c14210); anaerobic carbon-monoxide dehydrogenase, CODH/ACS complex subunit epsilon: cdhB1 (MTBMA_c02880), cdhB2 (MTBMA_c14190); anaerobic carbon-monoxide dehydrogenase iron sulfur subunit: MTBMA_c03110, MTBMA_c03120.
Step 2: CO => Acetyl-CoA. Reaction R09096 (cdhC, cdhD, cdhE), as in step 3 of module M00357. Alternatively: Acetyl-CoA + Tetrahydrosarcinapterin <=> CoA + 5-Methyl-H4SPT + CO (R10219). Catalysed by acetyl-CoA decarbonylase/synthase, CODH/ACS complex subunit beta: cdhC; acetyl-CoA decarbonylase/synthase, CODH/ACS complex subunit delta: cdhD; acetyl-CoA decarbonylase/synthase, CODH/ACS complex subunit gamma: cdhE.

[Methanofuran biosynthesis (module M00935, partly present)]
Step 1: D-Glyceraldehyde 3-phosphate => (5-Formylfuran-3-yl)methyl phosphate. (5-Formylfuran-3-yl)methyl phosphate + Orthophosphate + 2 H2O <=> 2 D-Glyceraldehyde 3-phosphate (R10935, EC 4.2.3.153). Catalysed by (5-formylfuran-3-yl)methyl phosphate synthase: MTBMA_c05910.
Step 2: (5-Formylfuran-3-yl)methyl phosphate => [5-(Aminomethyl)furan-3-yl]methyl phosphate. Reaction R11038. No gene is listed for this step.
Step 3: [5-(Aminomethyl)furan-3-yl]methyl phosphate => [5-(Aminomethyl)furan-3-yl]methyl diphosphate. [5-(Aminomethyl)furan-3-yl]methyl phosphate + ATP <=> [5-(Aminomethyl)furan-3-yl]methyl diphosphate + ADP (R11039, EC 2.7.4.31). Catalysed by 5-(aminomethyl)-3-furanmethanol phosphate kinase: MTBMA_c02760.
Step 4: New starting compound: L-Tyrosine => Tyramine. L-Tyrosine <=> Tyramine + CO2 (R00736, EC 4.1.1.25). Catalysed by tyrosine decarboxylase / aspartate 1-decarboxylase: mfnA (MTBMA_c15000).
Step 5: Tyramine => gamma-Glutamyltyramine. ATP + Tyramine + L-Glutamate <=> ADP + Orthophosphate + gamma-Glutamyltyramine (R10902, EC 6.3.4.24). Catalysed by tyramine---L-glutamate ligase: MTBMA_c12330.
Step 6: [5-(Aminomethyl)furan-3-yl]methyl diphosphate + gamma-Glutamyltyramine => (4-{4-[2-(gamma-L-Glutamylamino)ethyl]phenoxymethyl}furan-2-yl)methanamine. [5-(Aminomethyl)furan-3-yl]methyl diphosphate + gamma-Glutamyltyramine <=> (4-{4-[2-(gamma-L-Glutamylamino)ethyl]phenoxymethyl}furan-2-yl)methanamine + Diphosphate (R11040, EC 2.5.1.131). Catalysed by (4-(4-[2-(gamma-L-glutamylamino)ethyl]phenoxymethyl)furan-2-yl)methanamine synthase: MTBMA_c12320.

[Serine biosynthesis, glycerate-3P => serine (module M00020, partly present)]
Step 1: 3-Phospho-D-glycerate => 3-Phosphonooxypyruvate. 3-Phospho-D-glycerate + NAD+ <=> 3-Phosphonooxypyruvate + NADH + H+ (R01513, EC 1.1.1.95). Catalysed by D-3-phosphoglycerate dehydrogenase / 2-oxoglutarate reductase: serA (MTBMA_c13560).
Step 2: 3-Phosphonooxypyruvate => O-Phospho-L-serine. Reaction R04173. No gene is listed for this step.
Step 3: O-Phospho-L-serine => L-Serine. O-Phospho-L-serine + H2O <=> L-Serine + Orthophosphate (R00582, EC 3.1.3.3). Catalysed by phosphoserine phosphatase: MTBMA_c02110.

[Further reactions]
* Glycine => L-Serine. 5,10-Methylenetetrahydrofolate + Glycine + H2O <=> Tetrahydrofolate + L-Serine (R00945, EC 2.1.2.1). Catalysed by glycine hydroxymethyltransferase: glyA (MTBMA_c17670).
* 2-Phospho-D-glycerate <=> Phosphoenolpyruvate. 2-Phospho-D-glycerate <=> Phosphoenolpyruvate + H2O (R00658, EC 4.2.1.11). Catalysed by enolase 1/2/3: eno (MTBMA_c05320).
* Phosphoenolpyruvate => Oxaloacetate. Orthophosphate + Oxaloacetate <=> H2O + Phosphoenolpyruvate + CO2 (R00345, EC 4.1.1.31). Catalysed by phosphoenolpyruvate carboxylase: ppcA (MTBMA_c13290).
* Oxaloacetate => (S)-Malate. (S)-Malate + NAD+ <=> Oxaloacetate + NADH + H+ (R00342, EC 1.1.1.37). Catalysed by malate dehydrogenase: mdh.
* Glycerone phosphate <=> D-Fructose 1,6-bisphosphate. D-Fructose 1,6-bisphosphate <=> Glycerone phosphate + D-Glyceraldehyde 3-phosphate (R01068, EC 4.1.2.13). Catalysed by fructose 1,6-bisphosphate aldolase/phosphatase: MTBMA_c02650; fructose-bisphosphate aldolase / 2-amino-3,7-dideoxy-D-threo-hept-6-ulosonate synthase: fbaB (MTBMA_c09600).
* D-Fructose 1,6-bisphosphate => D-Fructose 6-phosphate. D-Fructose 1,6-bisphosphate + H2O <=> D-Fructose 6-phosphate + Orthophosphate (R00762, EC 3.1.3.11). Catalysed by fructose 1,6-bisphosphate aldolase/phosphatase: MTBMA_c02650.
* D-Ribulose 5-phosphate + Formaldehyde <=> D-arabino-Hex-3-ulose 6-phosphate (R05338, EC 4.1.2.43). Catalysed by 3-hexulose-6-phosphate synthase: MTBMA_c12830; bifunctional enzyme Fae/Hps: fae_hps (MTBMA_c00570).
* D-arabino-Hex-3-ulose 6-phosphate <=> D-Fructose 6-phosphate (R05339, EC 5.3.1.27). Catalysed by 6-phospho-3-hexuloisomerase: phi1 (MTBMA_c01320), phi2 (MTBMA_c06990).
* L-Serine => 5,10-Methylenetetrahydromethanopterin. L-Serine + 5,6,7,8-Tetrahydromethanopterin <=> 5,10-Methylenetetrahydromethanopterin + Glycine + H2O (R09099, EC 2.1.2.1). Catalysed by glycine hydroxymethyltransferase: glyA.
* 2-Phospho-D-glycerate <=> 3-Phospho-D-glycerate (R01518, EC 5.4.2.12). Catalysed by 2,3-bisphosphoglycerate-independent phosphoglycerate mutase: pgm (MTBMA_c01770), MTBMA_c08130.
* Phosphoenolpyruvate => Enolpyruvoyl-2-diphospho-5'-guanosine. Phosphoenolpyruvate + GTP <=> Enolpyruvoyl-2-diphospho-5'-guanosine + Diphosphate (R12646, EC 2.7.7.105). Catalysed by 2-phospho-L-lactate/phosphoenolpyruvate guanylyltransferase: cofC.
* Enolpyruvoyl-2-diphospho-5'-guanosine + 7,8-Didemethyl-8-hydroxy-5-deazariboflavin => Dehydro coenzyme F420-0. Enolpyruvoyl-2-diphospho-5'-guanosine + 7,8-Didemethyl-8-hydroxy-5-deazariboflavin <=> GMP + Dehydro coenzyme F420-0 (R12648, EC 2.7.8.28). Catalysed by LPPG:FO 2-phospho-L-lactate transferase: cofD.
* CO2 => Formate. Formate + NADP+ <=> CO2 + NADPH + H+ (R00134, EC 1.17.1.10). Catalysed by formate dehydrogenase (NADP+) alpha subunit: fdhA1 (MTBMA_c01380).
* Formate => CO2. Formate + Coenzyme F420 <=> CO2 + Reduced coenzyme F420 (R10797, EC 1.17.98.3). Catalysed by formate dehydrogenase (coenzyme F420) beta subunit: fdhB; formate dehydrogenase (coenzyme F420) alpha subunit: fdhA2.
* Formylmethanofuran => Formate. Formylmethanofuran + H2O <=> Formate + Methanofuran (R08060, EC 1.2.7.12). Catalysed by formylmethanofuran dehydrogenase subunit A: fwdA; formylmethanofuran dehydrogenase subunit B: fwdB, fmdB; formylmethanofuran dehydrogenase subunit C: fwdC, fmdC; formylmethanofuran dehydrogenase subunit D: fwdD; 4Fe-4S ferredoxin: fwdH; 4Fe-4S ferredoxin: fwdF, MTBMA_c13130; 4Fe-4S ferredoxin: fwdG; formylmethanofuran dehydrogenase subunit E: fmdE, MTBMA_c17360.
* Links Coenzyme M + 5-Methyl-H4SPT and 2-(Methylthio)ethanesulfonate + Tetrahydrosarcinapterin. 5-Methyl-H4SPT + Coenzyme M + 2 Sodium cation(side 1) <=> Tetrahydrosarcinapterin + 2-(Methylthio)ethanesulfonate + 2 Sodium cation(side 2) (R12291, EC 7.2.1.4). Catalysed by tetrahydromethanopterin S-methyltransferase subunit A: MTBMA_c14500, mtrA; tetrahydromethanopterin S-methyltransferase subunit B: mtrB; tetrahydromethanopterin S-methyltransferase subunit C: mtrC1; tetrahydromethanopterin S-methyltransferase subunit D: mtrD; tetrahydromethanopterin S-methyltransferase subunit E: mtrE; tetrahydromethanopterin S-methyltransferase subunit F: mtrF; tetrahydromethanopterin S-methyltransferase subunit G: mtrG; tetrahydromethanopterin S-methyltransferase subunit H: mtrH.
* Acetyl-CoA => Pyruvate. 2 Reduced ferredoxin + Acetyl-CoA + CO2 + 2 H+ <=> 2 Oxidized ferredoxin + Pyruvate + CoA (R01196, EC 1.2.7.1). Catalysed by pyruvate ferredoxin oxidoreductase alpha subunit: porA1 (MTBMA_c03140); pyruvate ferredoxin oxidoreductase beta subunit: porB1 (MTBMA_c03130); pyruvate ferredoxin oxidoreductase delta subunit: porD (MTBMA_c03150); pyruvate ferredoxin oxidoreductase gamma subunit: porC (MTBMA_c03160).
* Pyruvate => Phosphoenolpyruvate. ATP + Pyruvate + H2O <=> AMP + Phosphoenolpyruvate + Orthophosphate (R00199, EC 2.7.9.2). Catalysed by pyruvate, water dikinase: ppsA2 (MTBMA_c15010).
* Coenzyme F420 => Reduced coenzyme F420. Coenzyme F420 + Hydrogen <=> Reduced coenzyme F420 (R03025, EC 1.12.98.1). Catalysed by coenzyme F420 hydrogenase subunit alpha: frhA (MTBMA_c16860); coenzyme F420 hydrogenase subunit beta: MTBMA_c06440, frhB (MTBMA_c16830); coenzyme F420 hydrogenase subunit delta: frhD (MTBMA_c16850); coenzyme F420 hydrogenase subunit gamma: frhG (MTBMA_c16840).
* 5,6,7,8-Tetrahydromethanopterin + Formaldehyde => 5,10-Methylenetetrahydromethanopterin. 5,6,7,8-Tetrahydromethanopterin + Formaldehyde <=> 5,10-Methylenetetrahydromethanopterin + H2O (R08058, EC 4.2.1.147). Catalysed by bifunctional enzyme Fae/Hps: fae_hps.
* Methylamine => N-Methyl-L-glutamate. Methylamine + L-Glutamate <=> Ammonia + N-Methyl-L-glutamate (R01586, EC 2.1.1.21). Catalysed by methylamine---glutamate N-methyltransferase subunit A: MTBMA_c06420; methylamine---glutamate N-methyltransferase subunit B: MTBMA_c06430; methylamine---glutamate N-methyltransferase subunit C: MTBMA_c06450.

[Other genes on the map]
* MTBMA_c06010: methyl-coenzyme M reductase component A2-like protein [K00400]
* atwA (MTBMA_c13970): methyl-coenzyme M reductase, component A2 [K00400]
* mcrE (MTBMA_c15500): methyl-coenzyme M reductase I, subunit epsilon [K03421]
* mrtD (MTBMA_c15140): methyl-coenzyme M reductase II, subunit delta [K03422]
* mcrD (MTBMA_c15510): methyl-coenzyme M reductase I, subunit delta [K03422]

[Compounds on the reference map, across all species]
CO2; Pyruvate; Acetyl-CoA; Acetate; Oxaloacetate; Glycine; Glyoxylate; Formate; L-Serine; Formaldehyde; Phosphoenolpyruvate; L-Tyrosine; D-Fructose 6-phosphate; Tetrahydrofolate; Glycerone phosphate; D-Glyceraldehyde 3-phosphate; Methanol; 5,10-Methylenetetrahydrofolate; (S)-Malate; Hydroxypyruvate; Glycerone; 3-Phospho-D-glycerate; D-Ribulose 5-phosphate; Methylamine; Acetyl phosphate; D-Xylulose 5-phosphate; CO; D-Glycerate; 2-Oxoadipate; D-Fructose 1,6-bisphosphate; Tyramine; Dimethylamine; Trimethylamine; Sulfoacetaldehyde; 2-Phospho-D-glycerate; Methanofuran; Coenzyme F420; Formylmethanofuran; O-Phospho-L-serine; S-Formylglutathione; N-Methyl-L-glutamate; Reduced coenzyme F420; Trimethylamine N-oxide; 5,6,7,8-Tetrahydromethanopterin; 5-Formyl-5,6,7,8-tetrahydromethanopterin; Methane; 3-Phosphonooxypyruvate; Coenzyme M; 2-(Methylthio)ethanesulfonate; 5,10-Methenyltetrahydromethanopterin; L-Malyl-CoA; 5,10-Methylenetetrahydromethanopterin; 5-Methyl-5,6,7,8-tetrahydromethanopterin; Coenzyme B; 5-Amino-6-(1-D-ribitylamino)uracil; Coenzyme M 7-mercaptoheptanoylthreonine-phosphate heterodisulfide; 3-Sulfopyruvate; D-arabino-Hex-3-ulose 6-phosphate; (2R)-O-Phospho-3-sulfolactate; (2R)-3-Sulfolactate; S-(Hydroxymethyl)glutathione; (R)-(Homo)2-citrate; 2-Oxopimelate; 2-Oxosuberate; 7-Oxoheptanoic acid; 7-Mercaptoheptanoic acid; 7-Mercaptoheptanoylthreonine; (-)-threo-Iso(homo)2-citrate; (R)-(Homo)3-citrate; (-)-threo-Iso(homo)3-citrate; 5-Methyl-H4SPT; Tetrahydrosarcinapterin; Coenzyme F420-3; Coenzyme F420-1; Coenzyme F420-0; 7,8-Didemethyl-8-hydroxy-5-deazariboflavin; (2S)-Lactyl-2-diphospho-5'-guanosine; (2S)-2-Phospholactate; cis-(Homo)2-aconitate; cis-(Homo)3-aconitate; gamma-Glutamyltyramine; (5-Formylfuran-3-yl)methyl phosphate; [5-(Aminomethyl)furan-3-yl]methyl phosphate; [5-(Aminomethyl)furan-3-yl]methyl diphosphate; (4-{4-[2-(gamma-L-Glutamylamino)ethyl]phenoxymethyl}furan-2-yl)methanamine; 5-Amino-5-(4-hydroxybenzyl)-6-(D-ribitylimino)-5,6-dihydrouracil; Dehydro coenzyme F420-0; Enolpyruvoyl-2-diphospho-5'-guanosine

[Modules complete in this genome]
* Coenzyme M biosynthesis (M00358)
* Methanogenesis, acetate => methane (M00357)
* F420 biosynthesis, archaea (M00378)
* Acetyl-CoA pathway, CO2 => acetyl-CoA (M00422)
* 2-Oxocarboxylic acid chain extension, 2-oxoglutarate => 2-oxoadipate => 2-oxopimelate => 2-oxosuberate (M00608)
* Methanogenesis, CO2 => methane (M00567)

[Related pathways]
* Glycolysis / Gluconeogenesis; Pentose phosphate pathway; Glycine, serine and threonine metabolism; Lysine biosynthesis; Glyoxylate and dicarboxylate metabolism; Other carbon fixation pathways; Riboflavin metabolism; Folate biosynthesis; Nitrogen metabolism; Sulfur metabolism
